# Alanine, aspartate and glutamate metabolism - Citricoccus muralis
KEGG pathway cmua00250
Organism: Citricoccus muralis (Prokaryotes > Bacteria > Actinomycetota > Citricoccus)
Genes are placed on KEGG's reference pathway by orthology. The organism may not use every step.
Class: Metabolism > Amino acid metabolism

GABA (gamma-Aminobutyrate) shunt (module M00027, partly present):
1. L-Glutamate => 4-Aminobutanoate. Reaction R00261. No gene is listed for this step.
2. 4-Aminobutanoate <=> Succinate semialdehyde. 4-Aminobutanoate + 2-Oxoglutarate <=> Succinate semialdehyde + L-Glutamate (R01648, EC 2.6.1.19). Catalysed by 4-aminobutyrate aminotransferase / (S)-3-amino-2-methylpropionate transaminase / 5-aminovalerate transaminase: gabT (P8192_01495).
3. Succinate semialdehyde => Succinate. Succinate semialdehyde + NAD+ + H2O <=> Succinate + NADH + H+ (R00713, EC 1.2.1.16). Catalysed by succinate-semialdehyde dehydrogenase / glutarate-semialdehyde dehydrogenase: P8192_04635, P8192_06105. Alternatively: Succinate semialdehyde + NADP+ + H2O <=> Succinate + NADPH + H+ (R00714, EC 1.2.1.16, 1.2.1.79). Catalysed by succinate-semialdehyde dehydrogenase / glutarate-semialdehyde dehydrogenase: P8192_04635, P8192_06105.

Further reactions:
- L-Glutamate <=> Ammonia + 2-Oxoglutarate. L-Glutamate + NAD+ + H2O <=> 2-Oxoglutarate + Ammonia + NADH + H+ (R00243, EC 1.4.1.2). Catalysed by glutamate dehydrogenase: P8192_09460.
- L-Glutamate <=> Ammonia + 2-Oxoglutarate. L-Glutamate + NADP+ + H2O <=> 2-Oxoglutarate + Ammonia + NADPH + H+ (R00248, EC 1.4.1.13, 1.4.1.4). Catalysed by glutamate dehydrogenase (NADP+): gdhA (P8192_04110); glutamate synthase (NADPH) large chain: gltB (P8192_07425); glutamate synthase (NADPH) small chain: P8192_07430.
- L-Glutamine + 2-Oxoglutarate => L-Glutamate. 2 L-Glutamate + NADP+ <=> L-Glutamine + 2-Oxoglutarate + NADPH + H+ (R00114, EC 1.4.1.13). Catalysed by glutamate synthase (NADPH) large chain: gltB; glutamate synthase (NADPH) small chain: P8192_07430.
- L-Glutamate => L-Glutamine. ATP + L-Glutamate + Ammonia <=> ADP + Orthophosphate + L-Glutamine (R00253, EC 6.3.1.2). Catalysed by glutamine synthetase: glnA (P8192_08645), P8192_08685.
- L-Glutamine => Ammonia + L-Glutamate. L-Glutamine + H2O <=> L-Glutamate + Ammonia (R00256, EC 3.5.1.2, 6.3.5.5). Catalysed by glutaminase: glsA (P8192_04015), glsA (P8192_04210), glsA (P8192_13035); carbamoyl-phosphate synthase large subunit: P8192_03255, carB (P8192_08275); carbamoyl-phosphate synthase small subunit: carA (P8192_08280); phosphoribosylformylglycinamidine synthase subunit PurQ / glutaminase: purQ (P8192_02660).
- L-Glutamine => Carbamoyl phosphate. 2 ATP + L-Glutamine + HCO3- + H2O <=> 2 ADP + Orthophosphate + L-Glutamate + Carbamoyl phosphate (R00575, EC 6.3.5.5). Catalysed by carbamoyl-phosphate synthase large subunit: P8192_03255, carB; carbamoyl-phosphate synthase small subunit: carA.
- L-Glutamine => D-Glucosamine 6-phosphate. L-Glutamine + D-Fructose 6-phosphate <=> L-Glutamate + D-Glucosamine 6-phosphate (R00768, EC 2.6.1.16). Catalysed by glutamine---fructose-6-phosphate transaminase (isomerizing): glmS (P8192_10430).
- L-Glutamine => 5-Phosphoribosylamine. 5-Phosphoribosylamine + Diphosphate + L-Glutamate <=> L-Glutamine + 5-Phospho-alpha-D-ribose 1-diphosphate + H2O (R01072, EC 2.4.2.14). Catalysed by amidophosphoribosyltransferase: purF (P8192_11560).
- (S)-1-Pyrroline-5-carboxylate <=> L-Glutamate. (S)-1-Pyrroline-5-carboxylate + NAD+ + 2 H2O <=> L-Glutamate + NADH + H+ (R00707, EC 1.2.1.88). Catalysed by RHH-type transcriptional regulator, proline utilization regulon repressor / proline dehydrogenase / delta 1-pyrroline-5-carboxylate dehydrogenase: P8192_00590.
- (S)-1-Pyrroline-5-carboxylate <=> L-Glutamate. (S)-1-Pyrroline-5-carboxylate + NADP+ + 2 H2O <=> L-Glutamate + NADPH + H+ (R00708, EC 1.2.1.88). Catalysed by RHH-type transcriptional regulator, proline utilization regulon repressor / proline dehydrogenase / delta 1-pyrroline-5-carboxylate dehydrogenase: P8192_00590.
- L-Alanine <=> Pyruvate. L-Alanine + 2-Oxoglutarate <=> Pyruvate + L-Glutamate (R00258, EC 2.6.1.2). Catalysed by alanine-synthesizing transaminase: P8192_10245.
- Pyruvate => L-Alanine. L-Alanine + NAD+ + H2O <=> Pyruvate + Ammonia + NADH + H+ (R00396, EC 1.4.1.1). Catalysed by alanine dehydrogenase: ald (P8192_12105).
- L-Alanine => Pyruvate. L-Alanine + Glyoxylate <=> Pyruvate + Glycine (R00369, EC 2.6.1.44). Catalysed by alanine-glyoxylate transaminase / serine-glyoxylate transaminase / serine-pyruvate transaminase: P8192_04640.
- L-Aspartate <=> Oxaloacetate. L-Aspartate + 2-Oxoglutarate <=> Oxaloacetate + L-Glutamate (R00355, EC 2.6.1.1). Catalysed by aspartate aminotransferase: P8192_10875; aspartate aminotransferase: P8192_14225.
- L-Asparagine => L-Aspartate. L-Asparagine + H2O <=> L-Aspartate + Ammonia (R00485, EC 3.5.1.1). Catalysed by L-asparaginase: P8192_13915.
- L-Aspartate => N6-(1,2-Dicarboxyethyl)-AMP. GTP + IMP + L-Aspartate <=> GDP + Orthophosphate + N6-(1,2-Dicarboxyethyl)-AMP (R01135, EC 6.3.4.4). Catalysed by adenylosuccinate synthase: P8192_01990.
- N6-(1,2-Dicarboxyethyl)-AMP => Fumarate. N6-(1,2-Dicarboxyethyl)-AMP <=> Fumarate + AMP (R01083, EC 4.3.2.2). Catalysed by adenylosuccinate lyase: purB (P8192_13270).
- L-Aspartate => N-Carbamoyl-L-aspartate. Carbamoyl phosphate + L-Aspartate <=> Orthophosphate + N-Carbamoyl-L-aspartate (R01397, EC 2.1.3.2). Catalysed by aspartate carbamoyltransferase catalytic subunit: P8192_08295.
- L-Aspartate => N-(L-Arginino)succinate. ATP + L-Citrulline + L-Aspartate <=> AMP + Diphosphate + N-(L-Arginino)succinate (R01954, EC 6.3.4.5). Catalysed by argininosuccinate synthase: argG (P8192_03740), P8192_09290.
- N-(L-Arginino)succinate => Fumarate. N-(L-Arginino)succinate <=> Fumarate + L-Arginine (R01086, EC 4.3.2.1). Catalysed by argininosuccinate lyase: argH (P8192_09285).
